Protein neddylation in Caligus rogercresseyi

Class: Protein modification. Proteins placed by automatic annotation (unreviewed entries).

Other members. Genes: FKW44_023375 (A0A7T8JV26)
